A KEGG organism pathway
Organism: Arthrobacter agilis (Prokaryotes > Bacteria > Actinomycetota > Arthrobacter)
Derived from the reference map by orthology, which does not show that the pathway is active here.
Only part of this genome's gene assignments is listed here.

Genes
- wecA (NCTC2676_1_01923): Undecaprenyl-phosphate alpha-N-acetylglucosaminyl 1-phosphate transferase [K02851; EC 2.7.8.33, 2.7.8.35]

This pathway is O-Antigen repeat unit biosynthesis - Arthrobacter agilis.
KEGG pathway aagi00542
Class: Metabolism > Glycan biosynthesis and metabolism
